MapMan bin: Protein biosynthesis > organelle machinery > translation initiation
Species: Musa acuminata
Database: MapMan bin assignment (PLAZA 5.0)
Identifier: 17.7.3
Parent bin: Protein biosynthesis > organelle machinery
Child terms with annotated genes: Protein biosynthesis > organelle machinery > translation initiation > methionyl-tRNA formyltransferase (1); Protein biosynthesis > organelle machinery > translation initiation > initiation factor (IF-1) (2); Protein biosynthesis > organelle machinery > translation initiation > initiation factor (IF-2) (3); Protein biosynthesis > organelle machinery > translation initiation > initiation factor (IF-3) (3)

Protein biosynthesis > organelle machinery > translation initiation > methionyl-tRNA formyltransferase (1):
Ma11_g11110

Protein biosynthesis > organelle machinery > translation initiation > initiation factor (IF-1) (2):
Ma06_g20130, mito1_g00050

Protein biosynthesis > organelle machinery > translation initiation > initiation factor (IF-2) (3):
Ma03_g24520, Ma08_g07010, Ma11_g01670

Protein biosynthesis > organelle machinery > translation initiation > initiation factor (IF-3) (3):
Ma05_g04350, Ma06_g00220, Ma06_g07810
